Methylglyoxal Metabolism in Actinomyces ruminicola KPR 7B
Subsystem of EMBL GEMs Actinomyces ruminicola KPR 7B, a genome-scale metabolic model of Actinomyces ruminicola KPR 7B. It holds 3 reactions and 6 genes.
The model file names no subsystems; reactions are grouped by the subsystem or pathway that their identifiers have in BiGG, VMH, KEGG or MetaCyc, so a group may be only a fragment of its pathway.

- H+ + D-Lactaldehyde + NADH <-> (R)-Propane-1,2-diol + NAD+ in the cytosol. Lacaldehyde reductase (R-propane-1,2-diol forming) (EC 1.1.1.77), encoded by WP_092608326.1.
- Dihydroxyacetone phosphate -> Methylglyoxal + Phosphate in the cytosol. Methylglyoxal synthase (EC 4.2.3.3), encoded by WP_092607449.1 (can also be spontaneous).
- H+ + Methylglyoxal + NADPH -> Acetol + NADP+ in the cytosol. Aldose reductase (methylglyoxal) (EC 1.1.1.-), encoded by WP_092536339.1 or WP_092609934.1 or WP_092610510.1 or WP_092612292.1.

Genes: WP_092536339.1, WP_092609934.1, WP_092610510.1, WP_092612292.1, WP_092608326.1, WP_092607449.1